phosphatidate metabolism, as a signaling molecule in Corynebacterium pseudopelargi
Subsystem of Corynebacterium-Pseudopelargi (paromita98/RECONSTRUCTION-OF-GENOME-SCALE-METABOLIC-MODEL), a genome-scale metabolic model of Corynebacterium pseudopelargi. It holds 17 reactions and 2 genes.

1. Phosphatidylcholine phosphatidohydrolase, EC 3.1.4.4
   H2O + Lecithin ⇌ Choline + 1,2-diacyl-sn-glycerol 3-phosphate  (cytosol)
   Genes: NZ_CP033898_1_269181_270689

2. ATP:1,2-diacylglycerol 3-phosphotransferase, EC 2.7.1.107
   ATP + 1,2-Diacyl-sn-glycerol ⇌ ADP + 1,2-diacyl-sn-glycerol 3-phosphate  (cytosol)
   Genes: NZ_CP033898_1_2004895_2005812

3. Phosphatidylethanolamine phosphatidohydrolase, EC 3.1.4.4
   H2O + H+ + Phosphatidylethanolamine → 1,2-diacyl-sn-glycerol 3-phosphate + Aminoethanol  (cytosol)
   Genes: NZ_CP033898_1_269181_270689

4. rxn07262, EC 3.1.4.4
   H2O + H+ + Plasmenylethanolamine → Aminoethanol + 2-Acyl-1-(1-alkenyl)-sn-glycero-3-phosphate  (cytosol)
   Genes: NZ_CP033898_1_269181_270689

5. diacylglycerol kinase (n-C12:0), EC 2.7.1.107
   ATP + 1,2-Diacyl-sn-glycerol didodecanoyl → ADP + 1,2-didodecanoyl-sn-glycerol 3-phosphate  (cytosol)
   Genes: NZ_CP033898_1_2004895_2005812

6. diacylglycerol kinase (n-C14:0), EC 2.7.1.107
   ATP + 1,2-Diacyl-sn-glycerol ditetradecanoyl → ADP + 1,2-ditetradecanoyl-sn-glycerol 3-phosphate  (cytosol)
   Genes: NZ_CP033898_1_2004895_2005812

7. diacylglycerol kinase (n-C14:1), EC 2.7.1.107
   ATP + 1,2-Diacyl-sn-glycerol ditetradec-7-enoyl → ADP + 1,2-ditetradec-7-enoyl-sn-glycerol 3-phosphate  (cytosol)
   Genes: NZ_CP033898_1_2004895_2005812

8. diacylglycerol kinase (n-C16:0), EC 2.7.1.107
   ATP + 1,2-Diacyl-sn-glycerol dihexadecanoyl → ADP + 1,2-dihexadecanoyl-sn-glycerol 3-phosphate  (cytosol)
   Genes: NZ_CP033898_1_2004895_2005812

9. diacylglycerol kinase (n-C16:1), EC 2.7.1.107
   ATP + 1,2-Diacyl-sn-glycerol dihexadec-9-enoyl → ADP + 1,2-dihexadec-9-enoyl-sn-glycerol 3-phosphate  (cytosol)
   Genes: NZ_CP033898_1_2004895_2005812

10. diacylglycerol kinase (n-C18:0), EC 2.7.1.107
   ATP + 1,2-Diacyl-sn-glycerol dioctadecanoyl → ADP + 1,2-dioctadecanoyl-sn-glycerol 3-phosphate  (cytosol)
   Genes: NZ_CP033898_1_2004895_2005812

11. diacylglycerol kinase (n-C18:1), EC 2.7.1.107
   ATP + 1,2-Diacyl-sn-glycerol dioctadec-11-enoyl → ADP + 1,2-dioctadec-11-enoyl-sn-glycerol 3-phosphate  (cytosol)
   Genes: NZ_CP033898_1_2004895_2005812

12. isoheptadecanoyl-Diacylglycerol kinase, EC 2.7.1.107
   ATP + 1,2-Diisoheptadecanoyl-sn-glycerol → ADP + 1,2-diisoheptadecanoyl-sn-glycerol 3-phosphate  (cytosol)
   Genes: NZ_CP033898_1_2004895_2005812

13. anteisoheptadecanoyl-Diacylglycerol kinase, EC 2.7.1.107
   ATP + 1,2-Dianteisoheptadecanoyl-sn-glycerol → ADP + 1,2-dianteisoheptadecanoyl-sn-glycerol 3-phosphate  (cytosol)
   Genes: NZ_CP033898_1_2004895_2005812

14. isotetradecanoyl-Diacylglycerol kinase, EC 2.7.1.107
   ATP + 1,2-Diisotetradecanoyl-sn-glycerol → ADP + 1,2-diisotetradecanoyl-sn-glycerol 3-phosphate  (cytosol)
   Genes: NZ_CP033898_1_2004895_2005812

15. isopentadecanoyl-Diacylglycerol kinase, EC 2.7.1.107
   ATP + 1,2-Diisopentadecanoyl-sn-glycerol → ADP + 1,2-diisopentadecanoyl-sn-glycerol 3-phosphate  (cytosol)
   Genes: NZ_CP033898_1_2004895_2005812

16. anteisopentadecanoyl-Diacylglycerol kinase, EC 2.7.1.107
   ATP + 1,2-Dianteisopentadecanoyl-sn-glycerol → ADP + 1,2-dianteisopentadecanoyl-sn-glycerol 3-phosphate  (cytosol)
   Genes: NZ_CP033898_1_2004895_2005812

17. isohexadecanoyl-Diacylglycerol kinase, EC 2.7.1.107
   ATP + 1,2-Diisohexadecanoyl-sn-glycerol → ADP + 1,2-diisohexadecanoyl-sn-glycerol 3-phosphate  (cytosol)
   Genes: NZ_CP033898_1_2004895_2005812

Genes: NZ_CP033898_1_269181_270689, NZ_CP033898_1_2004895_2005812